oleate beta-oxidation (reductase-dependent, yeast) in Minicystis rosea
Subsystem of Minicystis-rosea (paromita98/RECONSTRUCTION-OF-GENOME-SCALE-METABOLIC-MODEL), a genome-scale metabolic model of Minicystis rosea. It holds 5 reactions and 2 genes.

reaction | equation | compartment | EC | gene rule | PMID
rxn02869_c0: 3-cis-Dodecenoyl-CoA delta3-cis-delta2-trans-isomerase | (3Z)-Dodecenoyl-CoA ⇌ H+ + (2E)-Dodecenoyl-CoA | cytosol | 5.3.3.8 | NZ_CP016211_1_11580717_11578552 or NZ_CP016211_1_3588339_3586228 | -
rxn03254_c0: cis,cis-3,6-Dodecadienoyl-CoA delta3-cis-delta2-trans-isomerase | cis,cis-3,6-Dodecadienoyl-CoA ⇌ trans,cis-Lauro-2,6-dienoyl-CoA | cytosol | 5.3.3.8 | NZ_CP016211_1_11580717_11578552 or NZ_CP016211_1_3588339_3586228 | -
rxn08706_c0: hexadecenoyl-coa cis-trans isomerization | Hexadecenoyl-CoA → H+ + (2E)-Hexadecenoyl-CoA | cytosol | 5.3.3.8 | NZ_CP016211_1_11580717_11578552 or NZ_CP016211_1_3588339_3586228 | -
rxn09038_c0: Octadecenoyl-coa cis-trans isomerization | Octadecenoyl-CoA → (2E)-Octadecenoyl-CoA | cytosol | 5.3.3.8 | NZ_CP016211_1_11580717_11578552 or NZ_CP016211_1_3588339_3586228 | -
rxn09288_c0: tetradecenoyl-coa cis-trans isomerization | Tetradecenoyl-CoA → H+ + (2E)-Tetradecenoyl-CoA | cytosol | 5.3.3.8 | NZ_CP016211_1_11580717_11578552 or NZ_CP016211_1_3588339_3586228 | -